Organism: Amborella trichopoda
Source: MapMan bin assignment (PLAZA 5.0)

Genes assigned to this bin (1):
- ATR0580G054

MapMan bin: Cell cycle organisation > germline development > male germ cell division > regulatory factor (DUO3)
Identifier: 13.7.1.3
Parent bin: Cell cycle organisation > germline development > male germ cell division
